Siroheme biosynthesis in Brucella grignonensis

Class: Porphyrin-containing compound metabolism. Proteins placed by automatic annotation (unreviewed entries).

Sub-pathway: sirohydrochlorin from precorrin-2
Step 1 of 1: precorrin-2 dehydrogenase (EC 1.3.1.76). Genes: CEV33_2100 (A0A256F747)
  precorrin-2 + NAD(+) = sirohydrochlorin + NADH + 2 H(+) [RHEA:15613]

Not placed at a step:
Other members. Genes: CEV33_0349 (A0A256FFG3)
